Clusters of the STRING functional association network
Organism: Diploscapter pachys

Exocyst: WR25_23393 (Sec3-PIP2_bind domain-containing protein); WR25_05016 (Uncharacterized protein); WR25_21235 (Exocyst complex component 2); WR25_00649 (Uncharacterized protein); WR25_26425 (Exocyst complex component); WR25_22009 (Exocyst complex component); WR25_27301 (Uncharacterized protein); WR25_20770 (Exocyst complex component 7); WR25_14137 (Uncharacterized protein); WR25_07593 (Exocyst complex component 2); WR25_23801 (Sec8_exocyst domain-containing protein); WR25_17242 (Sec8_exocyst domain-containing protein); WR25_21479 (Sec3-PIP2_bind domain-containing protein)
Vesicle tethering involved in exocytosis, and LRP chaperone MESD: WR25_00649 (Uncharacterized protein); WR25_22009 (Exocyst complex component); WR25_27301 (Uncharacterized protein); WR25_20770 (Exocyst complex component 7); WR25_23801 (Sec8_exocyst domain-containing protein)
Exocyst: WR25_05016 (Uncharacterized protein); WR25_26425 (Exocyst complex component); WR25_14137 (Uncharacterized protein); WR25_17242 (Sec8_exocyst domain-containing protein); WR25_21479 (Sec3-PIP2_bind domain-containing protein)
Mixed, incl. Ras-related protein Rab14, and Axoneme assembly: WR25_17397 (Rab-GAP TBC domain-containing protein); WR25_27305 (Uncharacterized protein); WR25_08753 (Uncharacterized protein); WR25_10845 (Rab-GAP TBC domain-containing protein); WR25_00730 (Rab-GAP TBC domain-containing protein); WR25_14393 (Uncharacterized protein)
Mixed, incl. Leishmanolysin, and C9orf72-like protein family: WR25_13370 (UDENN FLCN/SMCR8-type domain-containing protein); WR25_15669 (Leishmanolysin-like peptidase); WR25_27031 (EF-hand domain-containing protein); WR25_07775 (Uncharacterized protein); WR25_02120 (Uncharacterized protein)
RAB geranylgeranylation, and Rab-GAP-TBC domain superfamily: WR25_26167 (Uncharacterized protein); WR25_04008 (Uncharacterized protein); WR25_05317 (Uncharacterized protein); WR25_03526 (Rab-GAP TBC domain-containing protein); WR25_13567 (Uncharacterized protein); WR25_08210 (Rab-GAP TBC domain-containing protein); WR25_25325 (Uncharacterized protein); WR25_08119 (Uncharacterized protein); WR25_01690 (Rab-GAP TBC domain-containing protein); WR25_08345 (Rab-GAP TBC domain-containing protein); WR25_22193 (Uncharacterized protein); WR25_02025 (Rab-GAP TBC domain-containing protein); WR25_15288 (Geranylgeranyl transferase type-2 subunit beta); WR25_13442 (Geranylgeranyl transferase type-2 subunit beta); WR25_26652 (Uncharacterized protein); WR25_19977 (Uncharacterized protein); WR25_04877 (Uncharacterized protein); WR25_20647 (Uncharacterized protein); WR25_11109 (Uncharacterized protein); WR25_17636 (Uncharacterized protein); WR25_07001 (Rab GDP dissociation inhibitor); WR25_25086 (Rab GDP dissociation inhibitor); WR25_22347 (RAB3GAP2_N domain-containing protein); WR25_08661 (Uncharacterized protein); WR25_17746 (Uncharacterized protein); WR25_09107 (USP domain-containing protein); WR25_14878 (Uncharacterized protein); WR25_14605 (Uncharacterized protein); WR25_12190 (Rab-GAP TBC domain-containing protein)
RAB geranylgeranylation, and Rab GDI protein: WR25_26167 (Uncharacterized protein); WR25_05317 (Uncharacterized protein); WR25_13567 (Uncharacterized protein); WR25_25325 (Uncharacterized protein); WR25_08119 (Uncharacterized protein); WR25_22193 (Uncharacterized protein); WR25_15288 (Geranylgeranyl transferase type-2 subunit beta); WR25_13442 (Geranylgeranyl transferase type-2 subunit beta); WR25_26652 (Uncharacterized protein); WR25_04877 (Uncharacterized protein); WR25_20647 (Uncharacterized protein); WR25_17636 (Uncharacterized protein); WR25_07001 (Rab GDP dissociation inhibitor); WR25_25086 (Rab GDP dissociation inhibitor); WR25_22347 (RAB3GAP2_N domain-containing protein); WR25_17746 (Uncharacterized protein); WR25_09107 (USP domain-containing protein); WR25_14878 (Uncharacterized protein); WR25_14605 (Uncharacterized protein)
Mixed, incl. GDP dissociation inhibitor, and Rab geranylgeranyltransferase activity: WR25_05317 (Uncharacterized protein); WR25_25325 (Uncharacterized protein); WR25_08119 (Uncharacterized protein); WR25_15288 (Geranylgeranyl transferase type-2 subunit beta); WR25_13442 (Geranylgeranyl transferase type-2 subunit beta); WR25_26652 (Uncharacterized protein); WR25_04877 (Uncharacterized protein); WR25_20647 (Uncharacterized protein); WR25_07001 (Rab GDP dissociation inhibitor); WR25_25086 (Rab GDP dissociation inhibitor); WR25_09107 (USP domain-containing protein); WR25_14605 (Uncharacterized protein)
GDP dissociation inhibitor, and Rab geranylgeranyltransferase activity: WR25_25325 (Uncharacterized protein); WR25_15288 (Geranylgeranyl transferase type-2 subunit beta); WR25_07001 (Rab GDP dissociation inhibitor); WR25_09107 (USP domain-containing protein); WR25_14605 (Uncharacterized protein)
GDP dissociation inhibitor, and Rab geranylgeranyltransferase activity: WR25_08119 (Uncharacterized protein); WR25_13442 (Geranylgeranyl transferase type-2 subunit beta); WR25_04877 (Uncharacterized protein); WR25_20647 (Uncharacterized protein); WR25_25086 (Rab GDP dissociation inhibitor)
Rab3GAP regulatory subunit, and Sigma-54 interaction domain, ATP-binding site 1: WR25_26167 (Uncharacterized protein); WR25_22193 (Uncharacterized protein); WR25_22347 (RAB3GAP2_N domain-containing protein); WR25_17746 (Uncharacterized protein); WR25_14878 (Uncharacterized protein)
Mixed, incl. GTPase-activating protein TBC20/Gyp8-like, and Kinesin-like: WR25_04008 (Uncharacterized protein); WR25_03526 (Rab-GAP TBC domain-containing protein); WR25_08210 (Rab-GAP TBC domain-containing protein); WR25_01690 (Rab-GAP TBC domain-containing protein); WR25_08345 (Rab-GAP TBC domain-containing protein); WR25_02025 (Rab-GAP TBC domain-containing protein); WR25_19977 (Uncharacterized protein); WR25_11109 (Uncharacterized protein); WR25_08661 (Uncharacterized protein); WR25_12190 (Rab-GAP TBC domain-containing protein)
Mixed, incl. ER membrane protein complex subunit 3, and GTPase-activating protein TBC20/Gyp8-like: WR25_04008 (Uncharacterized protein); WR25_08210 (Rab-GAP TBC domain-containing protein); WR25_02025 (Rab-GAP TBC domain-containing protein); WR25_11109 (Uncharacterized protein); WR25_12190 (Rab-GAP TBC domain-containing protein)
Mixed, incl. GTPase-activating protein TBC20/Gyp8-like, and Rab-like protein 6: WR25_03526 (Rab-GAP TBC domain-containing protein); WR25_01690 (Rab-GAP TBC domain-containing protein); WR25_08345 (Rab-GAP TBC domain-containing protein); WR25_19977 (Uncharacterized protein); WR25_08661 (Uncharacterized protein)
HOPS complex, and GRIP1-associated protein 1: WR25_09634 (Uncharacterized protein); WR25_03529 (Uncharacterized protein); WR25_11367 (Uncharacterized protein); WR25_20424 (Vps8 domain-containing protein); WR25_25459 (Uncharacterized protein); WR25_01029 (Uncharacterized protein); WR25_16663 (CNH domain-containing protein); WR25_02461 (Uncharacterized protein); WR25_24770 (Uncharacterized protein); WR25_10627 (Vps8 domain-containing protein); WR25_05880 (Vacuolar protein sorting-associated protein 16 homolog); WR25_16354 (RING-type domain-containing protein); WR25_12349 (RING-type domain-containing protein); WR25_09134 (Uncharacterized protein); WR25_24421 (CNH domain-containing protein); WR25_07182 (Uncharacterized protein); WR25_25808 (Vacuolar protein sorting-associated protein 16 homolog); WR25_12186 (Pep3_Vps18 domain-containing protein); WR25_10964 (RING-type domain-containing protein); WR25_10963 (Uncharacterized protein); WR25_20211 (Uncharacterized protein)
HOPS complex: WR25_09634 (Uncharacterized protein); WR25_03529 (Uncharacterized protein); WR25_20424 (Vps8 domain-containing protein); WR25_25459 (Uncharacterized protein); WR25_16663 (CNH domain-containing protein); WR25_02461 (Uncharacterized protein); WR25_10627 (Vps8 domain-containing protein); WR25_05880 (Vacuolar protein sorting-associated protein 16 homolog); WR25_16354 (RING-type domain-containing protein); WR25_12349 (RING-type domain-containing protein); WR25_24421 (CNH domain-containing protein); WR25_25808 (Vacuolar protein sorting-associated protein 16 homolog); WR25_12186 (Pep3_Vps18 domain-containing protein); WR25_10964 (RING-type domain-containing protein); WR25_10963 (Uncharacterized protein)
HOPS complex: WR25_03529 (Uncharacterized protein); WR25_25459 (Uncharacterized protein); WR25_16663 (CNH domain-containing protein); WR25_16354 (RING-type domain-containing protein); WR25_25808 (Vacuolar protein sorting-associated protein 16 homolog)
HOPS complex: WR25_02461 (Uncharacterized protein); WR25_05880 (Vacuolar protein sorting-associated protein 16 homolog); WR25_12349 (RING-type domain-containing protein); WR25_24421 (CNH domain-containing protein); WR25_12186 (Pep3_Vps18 domain-containing protein)
Clathrin coat, and AP-3 adaptor complex: WR25_03627 (MHD domain-containing protein); WR25_16547 (ENTH domain-containing protein); WR25_05015 (UBIQUITIN_CONJUGAT_2 domain-containing protein); WR25_15018 (ENTH domain-containing protein); WR25_10078 (Uncharacterized protein); WR25_08886 (Clat_adaptor_s domain-containing protein); WR25_26536 (MHD domain-containing protein); WR25_00650 (UBIQUITIN_CONJUGAT_2 domain-containing protein); WR25_10442 (AP-3 complex subunit beta); WR25_03222 (Uncharacterized protein); WR25_14528 (MHD domain-containing protein); WR25_22547 (Uncharacterized protein); WR25_04799 (Uncharacterized protein); WR25_00370 (Uncharacterized protein); WR25_22309 (ENTH domain-containing protein); WR25_02089 (EH domain-containing protein); WR25_05396 (Clat_adaptor_s domain-containing protein); WR25_11274 (MHD domain-containing protein); WR25_07345 (MHD domain-containing protein); WR25_07364 (Clat_adaptor_s domain-containing protein); WR25_22174 (Uncharacterized protein); WR25_12222 (Uncharacterized protein); WR25_15295 (Dynamin-type G domain-containing protein); WR25_15296 (Uncharacterized protein); WR25_13450 (Uncharacterized protein); WR25_13449 (Uncharacterized protein); WR25_26656 (Uncharacterized protein); WR25_00488 (ENTH domain-containing protein); WR25_11622 (ENTH domain-containing protein); WR25_13644 (Adaptin_N domain-containing protein); WR25_08429 (MHD domain-containing protein); WR25_08644 (GAE domain-containing protein); WR25_08645 (Uncharacterized protein); WR25_00905 (Protein kinase domain-containing protein); WR25_00904 (Uncharacterized protein); WR25_01900 (Uncharacterized protein); WR25_11405 (MHD domain-containing protein); WR25_08251 (MHD domain-containing protein); WR25_13322 (AP complex subunit beta); WR25_02318 (Clathrin light chain); WR25_21777 (AP complex subunit sigma); WR25_04529 (Uncharacterized protein); WR25_04510 (MHD domain-containing protein); WR25_13096 (Uncharacterized protein); WR25_08711 (Clathrin heavy chain); WR25_15109 (GAE domain-containing protein); WR25_15108 (Uncharacterized protein); WR25_11874 (Uncharacterized protein); WR25_20299 (AP complex subunit beta); WR25_23121 (Uncharacterized protein); WR25_02756 (Clathrin heavy chain); WR25_25164 (PX domain-containing protein); WR25_05733 (Uncharacterized protein); WR25_25161 (SH3 domain-containing protein); WR25_27155 (Adaptin_N domain-containing protein); WR25_02806 (AP-2 complex subunit alpha); WR25_10873 (Adaptin_N domain-containing protein); WR25_24327 (AP complex subunit sigma)
Mixed, incl. Clathrin-dependent endocytosis, and Epsin N-terminal homology (ENTH) domain: WR25_16547 (ENTH domain-containing protein); WR25_05015 (UBIQUITIN_CONJUGAT_2 domain-containing protein); WR25_15018 (ENTH domain-containing protein); WR25_10078 (Uncharacterized protein); WR25_26536 (MHD domain-containing protein); WR25_00650 (UBIQUITIN_CONJUGAT_2 domain-containing protein); WR25_22547 (Uncharacterized protein); WR25_22309 (ENTH domain-containing protein); WR25_02089 (EH domain-containing protein); WR25_11274 (MHD domain-containing protein); WR25_07345 (MHD domain-containing protein); WR25_12222 (Uncharacterized protein); WR25_15295 (Dynamin-type G domain-containing protein); WR25_15296 (Uncharacterized protein); WR25_26656 (Uncharacterized protein); WR25_00488 (ENTH domain-containing protein); WR25_11622 (ENTH domain-containing protein); WR25_00905 (Protein kinase domain-containing protein); WR25_00904 (Uncharacterized protein); WR25_01900 (Uncharacterized protein); WR25_11405 (MHD domain-containing protein); WR25_13322 (AP complex subunit beta); WR25_02318 (Clathrin light chain); WR25_21777 (AP complex subunit sigma); WR25_04529 (Uncharacterized protein); WR25_04510 (MHD domain-containing protein); WR25_08711 (Clathrin heavy chain); WR25_11874 (Uncharacterized protein); WR25_20299 (AP complex subunit beta); WR25_23121 (Uncharacterized protein); WR25_25164 (PX domain-containing protein); WR25_05733 (Uncharacterized protein); WR25_02806 (AP-2 complex subunit alpha); WR25_24327 (AP complex subunit sigma)
Clathrin-dependent endocytosis, and Epsin N-terminal homology (ENTH) domain: WR25_16547 (ENTH domain-containing protein); WR25_05015 (UBIQUITIN_CONJUGAT_2 domain-containing protein); WR25_15018 (ENTH domain-containing protein); WR25_10078 (Uncharacterized protein); WR25_26536 (MHD domain-containing protein); WR25_00650 (UBIQUITIN_CONJUGAT_2 domain-containing protein); WR25_22547 (Uncharacterized protein); WR25_22309 (ENTH domain-containing protein); WR25_11274 (MHD domain-containing protein); WR25_07345 (MHD domain-containing protein); WR25_12222 (Uncharacterized protein); WR25_26656 (Uncharacterized protein); WR25_00488 (ENTH domain-containing protein); WR25_11622 (ENTH domain-containing protein); WR25_00905 (Protein kinase domain-containing protein); WR25_01900 (Uncharacterized protein); WR25_11405 (MHD domain-containing protein); WR25_13322 (AP complex subunit beta); WR25_02318 (Clathrin light chain); WR25_21777 (AP complex subunit sigma); WR25_04529 (Uncharacterized protein); WR25_04510 (MHD domain-containing protein); WR25_08711 (Clathrin heavy chain); WR25_11874 (Uncharacterized protein); WR25_20299 (AP complex subunit beta); WR25_23121 (Uncharacterized protein); WR25_05733 (Uncharacterized protein); WR25_02806 (AP-2 complex subunit alpha); WR25_24327 (AP complex subunit sigma)
Clathrin-dependent endocytosis, and Epsin N-terminal homology (ENTH) domain: WR25_15018 (ENTH domain-containing protein); WR25_10078 (Uncharacterized protein); WR25_00650 (UBIQUITIN_CONJUGAT_2 domain-containing protein); WR25_22547 (Uncharacterized protein); WR25_22309 (ENTH domain-containing protein); WR25_11274 (MHD domain-containing protein); WR25_26656 (Uncharacterized protein); WR25_00488 (ENTH domain-containing protein); WR25_11622 (ENTH domain-containing protein); WR25_11405 (MHD domain-containing protein); WR25_13322 (AP complex subunit beta); WR25_02318 (Clathrin light chain); WR25_21777 (AP complex subunit sigma); WR25_04529 (Uncharacterized protein); WR25_04510 (MHD domain-containing protein); WR25_08711 (Clathrin heavy chain); WR25_11874 (Uncharacterized protein); WR25_05733 (Uncharacterized protein); WR25_02806 (AP-2 complex subunit alpha)
Clathrin coat of coated pit, and ENTH domain: WR25_15018 (ENTH domain-containing protein); WR25_00650 (UBIQUITIN_CONJUGAT_2 domain-containing protein); WR25_22309 (ENTH domain-containing protein); WR25_11274 (MHD domain-containing protein); WR25_26656 (Uncharacterized protein); WR25_11405 (MHD domain-containing protein); WR25_13322 (AP complex subunit beta); WR25_02318 (Clathrin light chain); WR25_21777 (AP complex subunit sigma); WR25_04529 (Uncharacterized protein); WR25_08711 (Clathrin heavy chain); WR25_02806 (AP-2 complex subunit alpha)
Coated pit, and Sla2 family: WR25_15018 (ENTH domain-containing protein); WR25_26656 (Uncharacterized protein); WR25_02318 (Clathrin light chain); WR25_04529 (Uncharacterized protein); WR25_08711 (Clathrin heavy chain)
Retrograde neurotrophin signalling, and NECAP, PHear domain: WR25_00650 (UBIQUITIN_CONJUGAT_2 domain-containing protein); WR25_11274 (MHD domain-containing protein); WR25_11405 (MHD domain-containing protein); WR25_13322 (AP complex subunit beta); WR25_21777 (AP complex subunit sigma); WR25_02806 (AP-2 complex subunit alpha)
Retrograde neurotrophin signalling, and NECAP, PHear domain: WR25_05015 (UBIQUITIN_CONJUGAT_2 domain-containing protein); WR25_26536 (MHD domain-containing protein); WR25_07345 (MHD domain-containing protein); WR25_01900 (Uncharacterized protein); WR25_20299 (AP complex subunit beta); WR25_24327 (AP complex subunit sigma)
AP-type membrane coat adaptor complex: WR25_03627 (MHD domain-containing protein); WR25_08886 (Clat_adaptor_s domain-containing protein); WR25_10442 (AP-3 complex subunit beta); WR25_14528 (MHD domain-containing protein); WR25_04799 (Uncharacterized protein); WR25_00370 (Uncharacterized protein); WR25_05396 (Clat_adaptor_s domain-containing protein); WR25_07364 (Clat_adaptor_s domain-containing protein); WR25_22174 (Uncharacterized protein); WR25_13644 (Adaptin_N domain-containing protein); WR25_08429 (MHD domain-containing protein); WR25_08644 (GAE domain-containing protein); WR25_08645 (Uncharacterized protein); WR25_08251 (MHD domain-containing protein); WR25_13096 (Uncharacterized protein); WR25_15109 (GAE domain-containing protein); WR25_15108 (Uncharacterized protein); WR25_02756 (Clathrin heavy chain); WR25_27155 (Adaptin_N domain-containing protein); WR25_10873 (Adaptin_N domain-containing protein)
AP-1 adaptor complex, and Clathrin-H-link: WR25_08886 (Clat_adaptor_s domain-containing protein); WR25_04799 (Uncharacterized protein); WR25_00370 (Uncharacterized protein); WR25_05396 (Clat_adaptor_s domain-containing protein); WR25_22174 (Uncharacterized protein); WR25_08429 (MHD domain-containing protein); WR25_08644 (GAE domain-containing protein); WR25_08645 (Uncharacterized protein); WR25_08251 (MHD domain-containing protein); WR25_13096 (Uncharacterized protein); WR25_15109 (GAE domain-containing protein); WR25_15108 (Uncharacterized protein); WR25_02756 (Clathrin heavy chain)
AP-1 adaptor complex, and Clathrin-H-link: WR25_04799 (Uncharacterized protein); WR25_00370 (Uncharacterized protein); WR25_05396 (Clat_adaptor_s domain-containing protein); WR25_08429 (MHD domain-containing protein); WR25_08645 (Uncharacterized protein); WR25_15109 (GAE domain-containing protein); WR25_02756 (Clathrin heavy chain)
AP-3 adaptor complex, and Clathrin adaptor complex small chain: WR25_03627 (MHD domain-containing protein); WR25_10442 (AP-3 complex subunit beta); WR25_14528 (MHD domain-containing protein); WR25_07364 (Clat_adaptor_s domain-containing protein); WR25_13644 (Adaptin_N domain-containing protein); WR25_27155 (Adaptin_N domain-containing protein); WR25_10873 (Adaptin_N domain-containing protein)
BAR, and Dynamin GTPase effector domain: WR25_18034 (Uncharacterized protein); WR25_01070 (BAR domain-containing protein); WR25_21503 (Uncharacterized protein); WR25_05921 (SAC domain-containing protein); WR25_12928 (Uncharacterized protein)
RalA-binding protein 1, and AP-2 adaptor complex binding: WR25_25523 (Uncharacterized protein); WR25_24135 (Uncharacterized protein); WR25_15055 (Uncharacterized protein); WR25_15056 (Protein kinase domain-containing protein); WR25_17639 (Rho-GAP domain-containing protein); WR25_23543 (Rho-GAP domain-containing protein)
Regulation of membrane protein ectodomain proteolysis, and Epsin N-terminal homology (ENTH) domain: WR25_17154 (Uncharacterized protein); WR25_02011 (Uncharacterized protein); WR25_06112 (Uncharacterized protein); WR25_16900 (ENTH domain-containing protein); WR25_24253 (ENTH domain-containing protein)
Mixed, incl. Dynamin, N-terminal, and Regulation of mitochondrial fission: WR25_04996 (Uncharacterized protein); WR25_11466 (Mitochondrial fission 1 protein); WR25_12374 (Uncharacterized protein); WR25_16029 (RING-CH-type domain-containing protein); WR25_18515 (Uncharacterized protein); WR25_03851 (Uncharacterized protein); WR25_07777 (Dynamin-type G domain-containing protein); WR25_11490 (Dynamin-type G domain-containing protein); WR25_10561 (Uncharacterized protein); WR25_19287 (E3 ubiquitin-protein ligase parkin); WR25_12085 (Uncharacterized protein); WR25_05069 (Dynamin-type G domain-containing protein); WR25_06429 (Dynamin-type G domain-containing protein); WR25_18848 (Uncharacterized protein); WR25_17022 (Rab-GAP TBC domain-containing protein); WR25_05868 (Dynamin-type G domain-containing protein); WR25_04506 (E3 ubiquitin-protein ligase parkin); WR25_25162 (Uncharacterized protein)
Mixed, incl. Mitochondrial fission, and E3 ubiquitin-protein ligase parkin: WR25_04996 (Uncharacterized protein); WR25_11466 (Mitochondrial fission 1 protein); WR25_12374 (Uncharacterized protein); WR25_03851 (Uncharacterized protein); WR25_11490 (Dynamin-type G domain-containing protein); WR25_19287 (E3 ubiquitin-protein ligase parkin); WR25_12085 (Uncharacterized protein); WR25_05069 (Dynamin-type G domain-containing protein); WR25_06429 (Dynamin-type G domain-containing protein); WR25_18848 (Uncharacterized protein); WR25_05868 (Dynamin-type G domain-containing protein); WR25_04506 (E3 ubiquitin-protein ligase parkin)
E3 ubiquitin-protein ligase parkin, and Mitochondrial fusion: WR25_04996 (Uncharacterized protein); WR25_11490 (Dynamin-type G domain-containing protein); WR25_19287 (E3 ubiquitin-protein ligase parkin); WR25_05069 (Dynamin-type G domain-containing protein); WR25_18848 (Uncharacterized protein); WR25_05868 (Dynamin-type G domain-containing protein); WR25_04506 (E3 ubiquitin-protein ligase parkin)
Gap junction degradation: WR25_16028 (PID domain-containing protein); WR25_04567 (Uncharacterized protein); WR25_04566 (Uncharacterized protein); WR25_15279 (Myosin-VI_CBD domain-containing protein); WR25_20118 (PID domain-containing protein)
Phox homology, and Retromer, cargo-selective complex: WR25_11478 (PX domain-containing protein); WR25_19334 (PX domain-containing protein); WR25_18798 (Uncharacterized protein); WR25_11908 (Uncharacterized protein); WR25_08112 (Uncharacterized protein); WR25_21562 (Uncharacterized protein); WR25_25354 (Uncharacterized protein); WR25_06441 (Uncharacterized protein); WR25_13484 (Uncharacterized protein); WR25_08135 (ANK_REP_REGION domain-containing protein); WR25_01369 (PX domain-containing protein); WR25_22653 (BAR domain-containing protein); WR25_22923 (BAR domain-containing protein); WR25_21154 (Vacuolar protein sorting-associated protein 35); WR25_23959 (PX domain-containing protein); WR25_16128 (PX domain-containing protein); WR25_21776 (Sorting nexin); WR25_02378 (Uncharacterized protein); WR25_14938 (PX domain-containing protein); WR25_24393 (Uncharacterized protein); WR25_18243 (ANK_REP_REGION domain-containing protein); WR25_24326 (Sorting nexin); WR25_09018 (Uncharacterized protein)
Phox homology, and Retromer, cargo-selective complex: WR25_11478 (PX domain-containing protein); WR25_11908 (Uncharacterized protein); WR25_08112 (Uncharacterized protein); WR25_21562 (Uncharacterized protein); WR25_13484 (Uncharacterized protein); WR25_08135 (ANK_REP_REGION domain-containing protein); WR25_01369 (PX domain-containing protein); WR25_21154 (Vacuolar protein sorting-associated protein 35); WR25_23959 (PX domain-containing protein); WR25_16128 (PX domain-containing protein); WR25_21776 (Sorting nexin); WR25_14938 (PX domain-containing protein); WR25_18243 (ANK_REP_REGION domain-containing protein); WR25_24326 (Sorting nexin)
Retromer complex, and Vps5 C terminal like: WR25_11908 (Uncharacterized protein); WR25_21562 (Uncharacterized protein); WR25_13484 (Uncharacterized protein); WR25_21154 (Vacuolar protein sorting-associated protein 35); WR25_23959 (PX domain-containing protein); WR25_16128 (PX domain-containing protein); WR25_24326 (Sorting nexin)
